Protein pupylation in Phytoactinopolyspora mesophila

Class: Protein modification. Proteins placed by automatic annotation (unreviewed entries).

Other members. Genes: pafA (F7O44_03300, A0A7K3LYJ0)
